Ark2c
Organism: Mus musculus (translated from human by orthology)
Evidence: text mining, prediction, high-throughput screens or automatic expansion of pathway diagrams; not curated as such by hand
Identifier: E9QAU8
Protein name: E3 ubiquitin-protein ligase ARK2C

Text-mined or predicted regulation:
- Transcription factors without a cited paper, each regulates transcription of Ark2c: Ascl1 [HOCOMOCO, ReMap, DoRothEA confidence C]; Ctcf, Egr1, Esr1, Ets1, Fos, Foxa1, Gata3, Runx1, Stat1, Znf263 [PAZAR, DoRothEA confidence D]; Lef1, Nfkb1, Nfkb2, Pbx2, Relb, Six2, Usf1, Usf2 [ReMap, DoRothEA confidence D]; Tfap2c [PAZAR, ReMap, DoRothEA confidence B]